Receptor: NTNG1
Organism: Bos taurus

Ligands in cell-cell communication lists:
1. LRRC4C: listed by ConnectomeDB2025; inferred from the human pair; PMID 14595443, 23986473, 25411505